# Lipid metabolism > fatty acid metabolism > citrate shuttle > cytosolic NAD-dependent malate dehydrogenase

Organism: Manihot esculenta
Source: MapMan bin assignment (MapMan store resource 540)

Genes assigned to this bin (5):
- LOC110601852 (malate dehydrogenase)
- LOC110612281 (malate dehydrogenase, cytoplasmic)
- LOC110616095 (malate dehydrogenase)
- LOC110616328 (malate dehydrogenase, cytoplasmic)
- LOC110629152 (malate dehydrogenase, cytoplasmic)

Identifier: 5.1.1.3
Parent bin: Lipid metabolism > fatty acid metabolism > citrate shuttle
